EMBL GEMs Streptomyces canus DSM 40275: Oxidative Phosphorylation
Organism: Streptomyces canus DSM 40275
25 reactions and 39 genes.
The model file names no subsystems; reactions are grouped by the subsystem or pathway that their identifiers have in BiGG, VMH, KEGG or MetaCyc, so a group may be only a fragment of its pathway.

- Formate [cytosol] + 3 H+ [cytosol] + Ubiquinone-8 [cytosol] → CO2 [cytosol] + Ubiquinol-8 [cytosol] + 2 H+ [extracellular space]. Formate dehydrogenase (quinone-8: 2 protons) (EC 1.2.2.1), encoded by WP_062045417.1.
- Glycerol 3-phosphate + Ubiquinone-8 → Dihydroxyacetone phosphate + Ubiquinol-8 in the cytosol. Glycerol-3-phosphate dehydrogenase (ubiquinone-8), encoded by WP_062045326.1.
- 2-Demethylmenaquinone 8 + Glycerol 3-phosphate → 2-Demethylmenaquinol 8 + Dihydroxyacetone phosphate in the cytosol. Glycerol-3-phosphate dehydrogenase (demethylmenaquinone-8) (EC 1.1.99.5), encoded by WP_062045326.1.
- Ubiquinone-8 [cytosol] + D-Glucose [periplasm] + H2O [periplasm] → Ubiquinol-8 [cytosol] + D-Gluconate [periplasm] + H+ [periplasm]. Glucose dehydrogenase (ubiquinone-8 as acceptor) (periplasm), encoded by WP_062037054.1 or WP_079162946.1.
- 2 H+ [cytosol] + H2 [cytosol] + Ubiquinone-8 [cytosol] → Ubiquinol-8 [cytosol] + 2 H+ [extracellular space]. Hydrogenase (ubiquinone-8: 2 protons), encoded by WP_062047153.1 and WP_062047154.1.
- 2 H+ [cytosol] + H2 [cytosol] + Ubiquinone-8 [cytosol] → Ubiquinol-8 [cytosol] + 2 H+ [periplasm]. Hydrogenase (ubiquinone-8: 2 protons) (periplasm), encoded by WP_062047153.1 and WP_062047154.1.
- 2-Demethylmenaquinone 8 [cytosol] + 2 H+ [cytosol] + H2 [cytosol] → 2-Demethylmenaquinol 8 [cytosol] + 2 H+ [extracellular space]. Hydrogenase (Demethylmenaquinone-8: 2 protons) (EC 1.18.99.1), encoded by WP_062047153.1 and WP_062047154.1.
- 2-Demethylmenaquinone 8 [cytosol] + 2 H+ [cytosol] + H2 [cytosol] → 2-Demethylmenaquinol 8 [cytosol] + 2 H+ [periplasm]. Hydrogenase (Demethylmenaquinone-8: 2 protons) (periplasm) (EC 1.18.99.1), encoded by WP_062047153.1 and WP_062047154.1.
- L-Lactate + Ubiquinone-8 → Pyruvate + Ubiquinol-8 in the cytosol. L-Lactate dehydrogenase (ubiquinone) (EC 1.1.2.3), encoded by WP_062040056.1 or (WP_062040214.1 and WP_062040216.1 and WP_062040218.1).
- H+ + NADH + Ubiquinone-8 → NAD+ + Ubiquinol-8 in the cytosol. NADH dehydrogenase (ubiquinone-8 ), encoded by WP_062047128.1 or WP_062051428.1.
- 2-Demethylmenaquinone 8 + H+ + NADH → 2-Demethylmenaquinol 8 + NAD+ in the cytosol. NADH dehydrogenase (demethylmenaquinone-8 & 0 protons), encoded by WP_062047128.1 or WP_062051428.1.
- H+ + NADPH + Ubiquinone-8 → NADP+ + Ubiquinol-8 in the cytosol. NADPH Quinone Reductase (Ubiquinone-8), encoded by WP_062044762.1 or WP_062049927.1.
- NAD+ + NADPH → NADH + NADP+ in the cytosol. NAD transhydrogenase (EC 1.6.1.3), encoded by WP_062039915.1 or (WP_062051332.1 and WP_062051334.1 and WP_062051336.1).
- 2 H+ [cytosol] + Nitrate [cytosol] + Ubiquinol-8 [cytosol] → H2O [cytosol] + Nitrite [cytosol] + Ubiquinone-8 [cytosol] + 2 H+ [extracellular space]. Nitrate reductase (Ubiquinol-8), encoded by WP_062039023.1 and WP_062039026.1 and WP_062039029.1 and WP_062040330.1.
- 5 H+ + 3 NADH + Nitrite → 2 H2O + 3 NAD+ + Ammonium in the cytosol. Nitrite Reductase (NADH) (EC 1.7.1.4), encoded by WP_062036408.1 and WP_062043049.1 and WP_062043052.1.
- H+ + NADPH + Ubiquinone → NADP+ + Ubiquinol in the cytosol. QRr, encoded by WP_062040876.1.
- H+ + NADPH + Oxidized thioredoxin → NADP+ + Reduced thioredoxin in the cytosol. Thioredoxin reductase (NADPH) (EC 1.8.1.9), encoded by WP_057611396.1 or WP_062040302.1 or WP_062041051.1 or WP_062042021.1 or WP_062047027.1 or WP_062049475.1.
- 2 H+ [cytosol] + 2 Ferricytochrome c [cytosol] + Ubiquinol [cytosol] → 2 H+ [extracellular space] + 2 Ferrocytochrome c C42H53FeN8O6S2 [cytosol] + Ubiquinone [cytosol]. CYO1a, encoded by WP_062037774.1 and WP_062037777.1 and WP_062038084.1.
- 0.5 O2 + 2 Ferrocytochrome c C42H53FeN8O6S2 → H2O + 2 Ferricytochrome c in the cytosol. CYO1b, encoded by WP_062037760.1 and WP_062037763.1 and WP_062037772.1 and WP_062038391.1.
- Glycerol 3-phosphate + Menaquinone 8 → Dihydroxyacetone phosphate + Menaquinol 8 in the cytosol. Glycerol-3-phosphate dehydrogenase (menaquinone-8), encoded by WP_062045326.1.
- 2 H+ [cytosol] + Menaquinol 8 [cytosol] + Nitrate [cytosol] → H2O [cytosol] + Menaquinone 8 [cytosol] + Nitrite [cytosol] + 2 H+ [extracellular space]. Nitrate reductase (Menaquinol-8), encoded by WP_062039023.1 and WP_062039026.1 and WP_062039029.1 and WP_062040330.1.
- 2 H+ [cytosol] + H2 [cytosol] + Menaquinone 8 [cytosol] → Menaquinol 8 [cytosol] + 2 H+ [periplasm]. Hydrogenase (menaquinone8: 2 protons) (periplasm), encoded by WP_062047153.1 and WP_062047154.1.
- Menaquinol 8 [cytosol] + Tetrathionate [periplasm] → Menaquinone 8 [cytosol] + 2 H+ [periplasm] + 2 Thiosulfate [periplasm]. Tetrathionate Dehydrogenase menaquinone 8  periplasm, no gene assigned.
- L-Lactate + Menaquinone 8 → Menaquinol 8 + Pyruvate in the cytosol. L-Lactate dehydrogenase (menaquinone) (EC 1.1.2.3), encoded by WP_062040056.1 or (WP_062040214.1 and WP_062040216.1 and WP_062040218.1).
- H+ + Menaquinone 8 + NADH → Menaquinol 8 + NAD+ in the cytosol. NADH dehydrogenase (menaquinone-8 & 0 protons), encoded by WP_062047128.1 or WP_062051428.1.

Genes: WP_062037774.1, WP_062037777.1, WP_062038084.1, WP_062037760.1, WP_062037763.1, WP_062037772.1, WP_062038391.1, WP_062045417.1, WP_062045326.1, WP_062037054.1, WP_079162946.1, WP_062047153.1, WP_062047154.1, WP_062040056.1, WP_062040214.1, WP_062040216.1, WP_062040218.1, WP_062047128.1, WP_062051428.1, WP_062044762.1, WP_062049927.1, WP_062039915.1, WP_062051332.1, WP_062051334.1, WP_062051336.1, WP_062039023.1, WP_062039026.1, WP_062039029.1, WP_062040330.1, WP_062036408.1, WP_062043049.1, WP_062043052.1, WP_062040876.1, WP_057611396.1, WP_062040302.1, WP_062041051.1, WP_062042021.1, WP_062047027.1, WP_062049475.1